Pathway: Flagellar assembly - Halobacteriovorax marinus
KEGG pathway bmx02040
Organism: Halobacteriovorax marinus (Prokaryotes > Bacteria > Bdellovibrionota > Halobacteriovorax)
Derived from the reference map by orthology, which does not show that the pathway is active here.
Class: Cellular Processes > Cell motility

[Genes]
fliE (BMS_2930): flagellar hook-basal body complex protein fliE [K02408]
fliF (BMS_2929): flagellar basal-body M-ring protein [K02409]
fliG (BMS_2928): flagellar motor switch protein [K02410]
fliH (BMS_2927): putative flagellar assembly-related protein [K02411]
fliI (BMS_2926): putative flagellum-specific ATP synthase [K02412; EC 7.4.2.8]
BMS_2925: hypothetical protein [K02413]
fliL (BMS_0555): putative flagellar protein [K02415]
BMS_1286: putative flagellar transmembrane protein [K02415]
fliM (BMS_0556): flagellar motor switch protein FliM [K02416]
fliN (BMS_0557): flagellar motor switch protein FliN [K02417]
fliP (BMS_0559): flagellar biosynthesis protein [K02419]
fliQ (BMS_0560): flagellar biosynthetic protein FliQ [K02420]
fliR (BMS_0561): putative flagellar export protein [K02421]
flhA (BMS_0563): putative flagellar biosynthesis protein [K02400]
flhB (BMS_0562): flagellar biosynthetic protein [K02401]
flgB (BMS_2932): flagellar basal-body rod protein [K02387]
flgC (BMS_2931): flagellar basal-body rod protein [K02388]
BMS_2922: putative basal-body rod modification protein [K02389]
BMS_1525: putative flagellar hook protein [K02390]
flgE (BMS_2920): putative flagellar hook protein [K02390]
flgG2 (BMS_3351): putative flagellar basal-body rod protein [K02391]
flgG (BMS_3352): flagellar basal-body rod protein [K02392]
BMS_3354: hypothetical protein [K02393]
flgI (BMS_3355): Flagellar P-ring protein precursor (Basal body P-ring protein) [K02394]
flgK (BMS_3359): putative flagellar hook-associated protein 1 [K02396]
flgL (BMS_3360): putative flagellar hook-associated protein 3 [K02397]
fliC1 (BMS_0081): putative flagellin FliC [K02406]
fliC2 (BMS_0082): fliC2 [K02406]
fliC3 (BMS_0168): flagellin subunit [K02406]
fliC4 (BMS_0169): flagellin subunit [K02406]
fliC5 (BMS_2167): putative flagellin subunit [K02406]
BMS_0096: putative flagellar hook associated protein [K02407]
fliS (BMS_0095): flagellar protein FliS [K02422]
motA (BMS_2700): putative chemotaxis MotA protein [K02556]
motB (BMS_2699): putative sodium-driven polar flagellar protein [K02557]
flgM (BMS_3357): putative flagella-related protein [K02398]
rpoD (BMS_0404): RNA polymerase sigma-70 factor [K03086]
rpoN (BMS_2674): RNA polymerase sigma-54 factor (sigma-N) [K03092]
BMS_0566: RNA polymerase sigma factor WhiG [K02405]
